Organism: Oropetium thomaeum
Source: OthomaeumCyc enzyme list, placed on PMN pathways by enzyme name (computationally predicted pathway/genome database)

Reaction steps:
1. 2 glutathione + hydrogen peroxide => glutathione disulfide + 2 H2O (EC 1.11.1.9)
   enzyme: glutathione peroxidase, encoded by Oropetium_20150105_17294, Oropetium_20150105_12330, Oropetium_20150105_09104, Oropetium_20150105_19615, Oropetium_20150105_21216
   follows step 3
2. 2 glutathione + a hydroperoxy-fatty-acyl-[lipid] => glutathione disulfide + a hydroxy-fatty-acyl-[lipid] + H2O (EC 1.11.1.12)
   enzyme: glutathione peroxidase, encoded by Oropetium_20150105_17294, Oropetium_20150105_12330, Oropetium_20150105_09104, Oropetium_20150105_19615, Oropetium_20150105_21216
   follows step 3
3. glutathione disulfide + NADPH + H+ => 2 glutathione + NADP+ (EC 1.8.1.7)
   enzyme: glutathione reductase, encoded by Oropetium_20150105_00169, Oropetium_20150105_20926, Oropetium_20150105_04604
   follows step 1

Genes (8): Oropetium_20150105_17294, Oropetium_20150105_12330, Oropetium_20150105_09104, Oropetium_20150105_19615, Oropetium_20150105_21216, Oropetium_20150105_00169, Oropetium_20150105_20926, Oropetium_20150105_04604

The pathway described above is: glutathione-peroxide redox reactions

Identifier: PWY-4081
Pathway class: Reductant Biosynthesis
Evidence in the reference record: computational

Summary (from the reference record of this pathway):
General background: Within their life cycle plants are constantly confronted with the production of reactive oxygen species (ROS) generated in several metabolic processes such as photosynthesis and respiration. Plants have developed a sophisticated defense system including non-enzymatic and highly efficient enzymatic mechanisms to be protected from oxidative damage [PMID 11867229]. Thiols such as the main thiol and reductant in plants glutathione are involved in the detoxification of ROS and related stress factors maintaining the redox balance of the cell (see γ-glutamyl cycle). About the pathway: This pathway shows the reduction of various molecules such as peroxides, or protein-disulfides that are formed from two molecules of glutathione (GSH) and are condensed into the oxidized form of glutathione disulfide (GSSG). The Arabidopsis genome contains a small group of 8 genes encoding for glutathione peroxidases (GLX1-8) which have been shown to be expressed in various cell compartments [PMID 14617062] [PMID 17096689]. Amongst those GLX6 has been demonstrated to catalyze the reduction of hydroperoxides of phospholipids, hence acting as a phospholipid hydroperoxide glutathione peroxidase (PHGPX) (EC 1.11.1.12) in both mitochondria and cytosol [PMID 9511228] [PMID 14617062]. The exact molecular function of most of the remaining glutathione peroxidases remain to be experimentally verified, but it has been suggested that those isoenzymes may function to detoxify hydrogen peroxide using thioredoxin instead of glutathione [PMID 17096689]. The back reaction from GSSG to GSH is catalyzed by glutathione reductase. The gene encoding this enzyme has been identified and characterized in Arabidopsis thaliana. Genomic southern analysis indicates that GR exists as a single copy gene in Arabidopsis thaliana.
